Methionine biosynthesis II

Organism: Arachis hypogaea
Source: Plant Reactome R-AHY-1119400; GO: L-methionine biosynthetic process (GO:0071265)

Inferred computationally, by protein orthology, from the curated rice pathway; names of forms and residue numbers follow that pathway's proteins.

Parent pathway: Amino acid biosynthesis

Steps, following the curated links (steps without a link are placed after those that make their inputs):

Reaction 1: cystathionine beta-lyase
Inputs: H2O + CYSTA
Outputs: L-homocysteine + NH3 + PYR
Location: plastid stroma
Catalyst: aminotransferase (LOC_OS11G35040.1) [cytosol]
Where:
  CYSTA = cystathionine
  PYR = pyruvate
  aminotransferase (LOC_OS11G35040.1) = any of Homologues of aminotransferase / tyrosine transaminase, LOC112695955
  Homologues of aminotransferase / tyrosine transaminase = any of arahy.Tifrunner.gnm2.ann2.Ah08g222000, LOC112737991, arahy.Tifrunner.gnm2.ann2.Ah08g306600, LOC112772365, LOC112790135, LOC112771508, LOC112737703, LOC112789831
Next: step 2, step 3

Reaction 2: 5-methyltetrahydropteroyltriglutamate--homocysteine S-methyltransferase
Inputs: LHCYS + 5-methyltetrahydropteroyltri-L-glutamate
Outputs: L-Met + tetrahydropteroyltri-L-glutamate
Location: cytosol
Catalyst: Homologues of 5-methyltetrahydropteroyltriglutamate--homocysteine methyltransferase (LOC_OS12G42876.1), 5-methyltetrahydropteroyltriglutamate-homocysteine S-methyltransferase activity (EC 2.1.1.14)
Where:
  LHCYS = L-homocysteine
  5-methyltetrahydropteroyltri-L-glutamate = 5-methyltetrahydropteroyltri-L-glutamic acid
  L-Met = L-methionine zwitterion
  tetrahydropteroyltri-L-glutamate = tetrahydropteroyltri-L-glutamic acid
  Homologues of 5-methyltetrahydropteroyltriglutamate--homocysteine methyltransferase (LOC_OS12G42876.1) = any of LOC112696942, LOC112783370, LOC112716846, arahy.Tifrunner.gnm2.ann2.Ah16g362700
Follows, from another pathway: Adenosylhomocysteinase (in S-adenosyl-L-methionine cycle)
Leads on, in another pathway, to: Methionine adenosyltransferase (in Methionine salvage pathway)

Reaction 3: S-methyl-L-methionine+L-homocysteine->L-methionine
Inputs: LHCYS + SMM
Outputs: L-Met
Location: cytosol
Catalyst: homocysteine S-methyltransferase, S-adenosylmethionine-homocysteine S-methyltransferase activity (EC 2.1.1.10)
Where:
  SMM = S-methyl-L-methionine zwitterion
  homocysteine S-methyltransferase = any of Homologues of homocysteine S-methyltransferase protein (LOC_OS12G41390.1), Homologues of homocysteine S-methyltransferase protein (LOC_OS10G28630.1)
  Homologues of homocysteine S-methyltransferase protein (LOC_OS12G41390.1) = any of arahy.Tifrunner.gnm2.ann2.Ah14g262600, arahy.Tifrunner.gnm2.ann2.Ah11g268300, LOC112775854, LOC112772454, LOC112711770, arahy.Tifrunner.gnm2.ann2.Ah06g232400, arahy.Tifrunner.gnm2.ann2.Ah06g138900, arahy.Tifrunner.gnm2.ann2.Ah19g562100, LOC112756338
  Homologues of homocysteine S-methyltransferase protein (LOC_OS10G28630.1) = any of arahy.Tifrunner.gnm2.ann2.Ah11g268300, LOC112772454, LOC112775854, LOC112711770, arahy.Tifrunner.gnm2.ann2.Ah06g232400, arahy.Tifrunner.gnm2.ann2.Ah06g138900, arahy.Tifrunner.gnm2.ann2.Ah19g562100, LOC112756338
Follows, from another pathway: Methionine S-methyltransferase (in S-methylmethionine cycle)
Leads on, in another pathway, to: Methionine S-methyltransferase (in S-methylmethionine cycle)

Reaction 4: homoserine kinase
Inputs: homoserine + ATP
Outputs: O-phospho-L-homoserine + ADP
Location: plastid stroma
Catalyst: Homologues of GHMP kinases ATP-binding protein (LOC_OS02G58510.1) [cytosol], homoserine kinase activity (EC 2.7.1.39)
Where:
  homoserine = L-homoserine
  Homologues of GHMP kinases ATP-binding protein (LOC_OS02G58510.1) = any of arahy.Tifrunner.gnm2.ann2.Ah12g263100, arahy.Tifrunner.gnm2.ann2.Ah02g212400
Follows, from another pathway: homoserine dehydrogenase (in Homoserine biosynthesis)
Leads on, in another pathway, to: threonine synthase (in Threonine biosynthesis from homoserine)

Reaction 5: homocysteine S-methyltransferase
Inputs: LHCYS + AdoMet
Outputs: AdoHcy + L-Met
Location: cytosol
Catalyst: homocysteine S-methyltransferase
Where:
  AdoMet = S-adenosyl-L-methionine zwitterion
  AdoHcy = S-adenosyl-L-homocysteine zwitterion

Members (24): LOC112695955, LOC112696942, LOC112711770, LOC112716846, LOC112737703, LOC112737991, LOC112756338, LOC112771508, LOC112772365, LOC112772454, LOC112775854, LOC112783370, LOC112789831, LOC112790135, arahy.Tifrunner.gnm2.ann2.Ah02g212400, arahy.Tifrunner.gnm2.ann2.Ah06g138900, arahy.Tifrunner.gnm2.ann2.Ah06g232400, arahy.Tifrunner.gnm2.ann2.Ah08g222000, arahy.Tifrunner.gnm2.ann2.Ah08g306600, arahy.Tifrunner.gnm2.ann2.Ah11g268300, arahy.Tifrunner.gnm2.ann2.Ah12g263100, arahy.Tifrunner.gnm2.ann2.Ah14g262600, arahy.Tifrunner.gnm2.ann2.Ah16g362700, arahy.Tifrunner.gnm2.ann2.Ah19g562100